One subsystem of EMBL GEMs Leptospira wolbachii serovar Codice str CDC, a genome-scale metabolic model of Leptospira wolbachii serovar Codice str CDC: 12 reactions and 4 genes.
The model file names no subsystems; reactions are grouped by the subsystem or pathway that their identifiers have in BiGG, VMH, KEGG or MetaCyc, so a group may be only a fragment of its pathway.

1. 3,4DHBZt2
   3,4-Dihydroxybenzoate [extracellular space] <-> 3,4-Dihydroxybenzoate [periplasm]
   Genes: WP_015681118.1

2. 4-Hydroxybenzoate transport (extracellular)
   4-Hydroxybenzoate [extracellular space] <-> 4-Hydroxybenzoate [periplasm]
   Genes: WP_015679520.1 or WP_040507197.1

3. Arsenate transporter (extracellular to periplasm)
   Arsenate [extracellular space] <-> Arsenate [periplasm]
   Genes: WP_015679520.1 or WP_040507197.1

4. Butanol transport via diffusion (extracellular to periplasm)
   Butanol [extracellular space] <-> Butanol [periplasm]
   Genes: WP_015679520.1 or WP_040507197.1

5. CHOLS LPAREN ex RPAREN
   Choline sulfate [extracellular space] <-> Choline sulfate [periplasm]
   Genes: WP_015681015.1

6. Fe-enterobactin transport via ton system (extracellular)
   Fe-enterobactin [extracellular space] + H+ [periplasm] -> H+ [cytosol] + Fe-enterobactin [periplasm]

7. Guanine transport via diffusion (extracellular to periplasm)
   Guanine [extracellular space] <-> Guanine [periplasm]
   Genes: WP_015679520.1 or WP_040507197.1

8. KDO(2)-lipid IV A transport via vector (periplasm to extracellular)
   KDO(2)-lipid IV(A) [periplasm] -> KDO(2)-lipid IV(A) [extracellular space]

9. Oxalate:Formate antiporter (extracellular to periplasm)
   Oxalate [extracellular space] <-> Oxalate [periplasm]
   Genes: WP_015679520.1 or WP_040507197.1

10. Propanol transport via diffusion (extracellular to periplasm)
   1-Propanol [extracellular space] <-> 1-Propanol [periplasm]
   Genes: WP_015679520.1 or WP_040507197.1

11. Salmochelin S4 Fe III transport via ton system extracellular
   H+ [periplasm] + Salmochelin-S4-Fe-III [extracellular space] -> H+ [cytosol] + Salmochelin-S4-Fe-III [periplasm]

12. Toluene  outer membrane porin transport
   Toluene [extracellular space] <-> Toluene [periplasm]
   Genes: WP_015679520.1 or WP_040507197.1

Subsystem: Transport, Outer Membrane